Ribosome 30S subunit in Slackia heliotrinireducens DSM 20476

Genome GCF_000023885.1 (Actinomycetota); 20 of 21 orthologous groups present.

- RpsA, Ribosomal protein S1 (COG0539): SHEL_RS09795 (WP_012799113.1, 407 aa)
- RpsB, Ribosomal protein S2 (COG0052): SHEL_RS03975 (WP_012797973.1, 250 aa)
- RpsC, Ribosomal protein S3 (COG0092): SHEL_RS11490 (WP_012799450.1, 244 aa)
- RpsD, Ribosomal protein S4 or related protein (COG0522): SHEL_RS09665 (WP_012799088.1, 198 aa)
- RpsE, Ribosomal protein S5 (COG0098): SHEL_RS11435 (WP_012799439.1, 179 aa)
- RpsF, Ribosomal protein S6 (COG0360): SHEL_RS13740 (WP_012799880.1, 97 aa)
- RpsG, Ribosomal protein S7 (COG0049): SHEL_RS07950 (WP_012798748.1, 156 aa)
- RpsH, Ribosomal protein S8 (COG0096): SHEL_RS11450 (WP_012799442.1, 132 aa)
- RpsI, Ribosomal protein S9 (COG0103): SHEL_RS10785 (WP_012799308.1, 130 aa)
- RpsJ, Ribosomal protein S10 (COG0051): SHEL_RS07940 (WP_050749558.1, 102 aa)
- RpsK, Ribosomal protein S11 (COG0100): SHEL_RS09670 (WP_012799089.1, 131 aa)
- RpsL, Ribosomal protein S12 (COG0048): SHEL_RS07955 (WP_012798749.1, 123 aa)
- RpsM, Ribosomal protein S13 (COG0099): SHEL_RS09675 (WP_012799090.1, 123 aa)
- RpsN, Ribosomal protein S14 (COG0199): SHEL_RS11455 (WP_012799443.1, 61 aa)
- RpsO, Ribosomal protein S15P/S13E (COG0184): SHEL_RS05365 (WP_012798233.1, 95 aa)
- RpsP, Ribosomal protein S16 (COG0228): SHEL_RS05375 (WP_012798235.1, 81 aa)
- RpsQ, Ribosomal protein S17 (COG0186): SHEL_RS11475 (WP_012799447.1, 87 aa)
- RpsR, Ribosomal protein S18 (COG0238): SHEL_RS13730 (WP_012799878.1, 86 aa)
- RpsS, Ribosomal protein S19 (COG0185): SHEL_RS11500 (WP_050749580.1, 89 aa)
- RpsT, Ribosomal protein S20 (COG0268): SHEL_RS05030 (WP_012798166.1, 162 aa)
Not found in this genome: RpsU (COG0828)
